Peptidyl-diphthamide biosynthesis in Halosimplex rubrum

Class: Protein modification. Proteins placed by automatic annotation (unreviewed entries).

Member: diphthine synthase (EC 2.1.1.98). Genes: dphB (HZS55_11000, A0A7D5T6L4)
  2-[(3S)-amino-3-carboxypropyl]-L-histidyl-[translation elongation factor 2] + 3 S-adenosyl-L-methionine = diphthine-[translation elongation factor 2] + 3 S-adenosyl-L-homocysteine + 3 H(+) [RHEA:36415]
Member: 2-(3-amino-3-carboxypropyl)histidine synthase (EC 2.5.1.108). Genes: dph2 (HZS55_17235, A0A7D5T787)
  L-histidyl-[translation elongation factor 2] + S-adenosyl-L-methionine = 2-[(3S)-amino-3-carboxypropyl]-L-histidyl-[translation elongation factor 2] + S-methyl-5'-thioadenosine + H(+) [RHEA:36783]
